GMP biosynthesis in Pandoraea nosoerga

Class: Purine metabolism. Proteins placed by automatic annotation (unreviewed entries).

Sub-pathway: GMP from XMP (L-Gln route)
Step 1 of 1: GMP synthase (glutamine-hydrolyzing) (EC 6.3.5.2). Genes: guaA (PNO31109_02520, A0A5E4V9B3)
  XMP + L-glutamine + ATP + H2O = GMP + L-glutamate + AMP + diphosphate + 2 H(+) [RHEA:11680]
